Organism: Thermosediminibacter oceani DSM 16646, genome GCF_000144645.1 (Clostridia); 4 of 7 orthologous groups of one pathway present.

- NrdD, Anaerobic ribonucleoside-triphosphate reductase (COG1328; EC 1.1.98.6): TOCE_RS10005 (WP_013276728.1, 696 aa)
  a ribonucleoside 5'-triphosphate + formate + H(+) = a 2'-deoxyribonucleoside 5'-triphosphate + CO2 + H2O
- Dut, dUTP pyrophosphatase (dUTPase) (COG0756; EC 3.6.1.23): TOCE_RS06135 (WP_013276024.1, 149 aa)
  dUTP + H2O = dUMP + diphosphate + H(+)
- ThyX, Thymidylate synthase, FAD-dependent (COG1351; EC 2.1.1.148): TOCE_RS10640 (WP_013276834.1, 380 aa)
  dUMP + (6R)-5,10-methylene-5,6,7,8-tetrahydrofolate + NADPH + H(+) = dTMP + (6S)-5,6,7,8-tetrahydrofolate + NADP(+)
- Tmk, Thymidylate kinase (COG0125; EC 2.7.4.9): TOCE_RS00055 (WP_013274860.1, 211 aa)
  dTMP + ATP = dTDP + ADP
Not found in this genome: Dcd (COG0717), Dut2 (COG4508), ThyA (COG0207)

Pathway or system: Thymidylate biosynthesis.
